# Lysine degradation - Franconibacter pulveris
KEGG pathway fpul00310
Organism: Franconibacter pulveris (Prokaryotes > Bacteria > Enterobacteria > Franconibacter)
Genes are placed on KEGG's reference pathway by orthology. The organism may not use every step.
Class: Metabolism > Amino acid metabolism

Lysine degradation, bacteria, L-lysine => succinate (module M00956, partly present)
Step 1: L-Lysine => Cadaverine. L-Lysine <=> Cadaverine + CO2 (R00462, EC 4.1.1.18). Catalysed by lysine decarboxylase: ACBV55_03880.
Step 2: Cadaverine => 5-Aminopentanal. Cadaverine + 2-Oxoglutarate <=> 5-Aminopentanal + L-Glutamate (R12214, EC 2.6.1.82). Catalysed by putrescine aminotransferase: ygjG (ACBV55_19755).
Step 3: 5-Aminopentanal => 5-Aminopentanoate. 5-Aminopentanal + NAD+ + H2O <=> 5-Aminopentanoate + NADH + H+ (R12215, EC 1.2.1.19). Catalysed by aminobutyraldehyde dehydrogenase: patD (ACBV55_10660).
Step 4: 5-Aminopentanoate <=> 5-Oxopentanoate. 5-Aminopentanoate + 2-Oxoglutarate <=> 5-Oxopentanoate + L-Glutamate (R02274, EC 2.6.1.48). Catalysed by 4-aminobutyrate aminotransferase / (S)-3-amino-2-methylpropionate transaminase / 5-aminovalerate transaminase: gabT (ACBV55_14955).
Step 5: 5-Oxopentanoate <=> Glutarate. 5-Oxopentanoate + NAD+ + H2O <=> Glutarate + NADH + H+ (R02401, EC 1.2.1.20). Catalysed by succinate-semialdehyde dehydrogenase / glutarate-semialdehyde dehydrogenase: ACBV55_20415.
Step 6: Glutarate + 2-Oxoglutarate => (S)-2-Hydroxyglutarate + Succinate. Reaction R12216. No gene is listed for this step.
Step 7: (S)-2-Hydroxyglutarate => 2-Oxoglutarate. Reaction R12217. No gene is listed for this step.

Further reactions
Crotonoyl-CoA => (S)-3-Hydroxybutanoyl-CoA. (S)-3-Hydroxybutanoyl-CoA <=> Crotonoyl-CoA + H2O (R03026, EC 4.2.1.17). Catalysed by 3-hydroxyacyl-CoA dehydrogenase / enoyl-CoA hydratase / 3-hydroxybutyryl-CoA epimerase: fadJ (ACBV55_16250); 3-hydroxyacyl-CoA dehydrogenase / enoyl-CoA hydratase / 3-hydroxybutyryl-CoA epimerase / enoyl-CoA isomerase: fadB (ACBV55_01035).
(S)-3-Hydroxybutanoyl-CoA <=> Acetoacetyl-CoA. (S)-3-Hydroxybutanoyl-CoA + NAD+ <=> Acetoacetyl-CoA + NADH + H+ (R01975, EC 1.1.1.35). Catalysed by 3-hydroxyacyl-CoA dehydrogenase / enoyl-CoA hydratase / 3-hydroxybutyryl-CoA epimerase: fadJ; 3-hydroxyacyl-CoA dehydrogenase / enoyl-CoA hydratase / 3-hydroxybutyryl-CoA epimerase / enoyl-CoA isomerase: fadB.
Acetoacetyl-CoA => Acetyl-CoA. 2 Acetyl-CoA <=> CoA + Acetoacetyl-CoA (R00238, EC 2.3.1.9). Catalysed by acetyl-CoA C-acetyltransferase: ACBV55_18740, ACBV55_19410.
L-Lysine <=> D-Lysine (R00460, EC 5.1.1.10). Catalysed by amino-acid racemase: ACBV55_18690.
2-Oxoadipate => (R)-2-Hydroxyglutarate. 2-Oxoadipate + Oxygen <=> (R)-2-Hydroxyglutarate + CO2 (R13011, EC 1.13.11.93). Catalysed by 2-oxoadipate dioxygenase/decarboxylase: ACBV55_10515.
(R)-2-Hydroxyglutarate <=> 2-Oxoglutarate (R13036, EC 1.1.-.-). Catalysed by (R)-2-hydroxyglutarate dehydrogenase: ACBV55_13090.
[Dihydrolipoyllysine-residue succinyltransferase] S-glutaryldihydrolipoyllysine => Glutaryl-CoA. Glutaryl-CoA + Enzyme N6-(dihydrolipoyl)lysine <=> CoA + [Dihydrolipoyllysine-residue succinyltransferase] S-glutaryldihydrolipoyllysine (R02571, EC 2.3.1.61). Catalysed by 2-oxoglutarate dehydrogenase E2 component (dihydrolipoamide succinyltransferase): odhB (ACBV55_06335).
Enzyme N6-(dihydrolipoyl)lysine => Enzyme N6-(lipoyl)lysine. Enzyme N6-(dihydrolipoyl)lysine + NAD+ <=> Enzyme N6-(lipoyl)lysine + NADH + H+ (R07618, EC 1.8.1.4). Catalysed by dihydrolipoyl dehydrogenase: lpdA (ACBV55_03560).
4-Trimethylammoniobutanal => 4-Trimethylammoniobutanoate. 4-Trimethylammoniobutanal + NAD+ + H2O <=> 4-Trimethylammoniobutanoate + NADH + H+ (R03283, EC 1.2.1.3). Catalysed by aldehyde dehydrogenase (NAD+): ACBV55_01775.
